Organism: Lolium perenne
Source: MapMan bin assignment (PLAZA 5.0)

Genes assigned to this bin (3):
- V3.Lp_chr5_0G17504
- V3.Lp_chr3_0G18430
- V3.Lp_chr1_0G17336

MapMan bin: RNA processing > RNA surveillance > mRNA deadenylation-dependent decay > mRNA decay factor (PAT1)
Identifier: 16.4.2.5
Parent bin: RNA processing > RNA surveillance > mRNA deadenylation-dependent decay
